Organism: Solanum lycopersicum
Source: MapMan bin assignment (MapMan store resource 539)

Genes assigned to this bin (1):
- LOC101250631 (NADH dehydrogenase [ubiquinone] 1 alpha subcomplex subunit 13-B)

MapMan bin: Cellular respiration > oxidative phosphorylation > NADH dehydrogenase complex > non-core modules > alpha subcomplex > component NDUFA13/B16.6
Identifier: 2.4.1.4.1.11
Parent bin: Cellular respiration > oxidative phosphorylation > NADH dehydrogenase complex > non-core modules > alpha subcomplex
